A KEGG organism pathway
Organism: Burkholderia cenocepacia H111 (Prokaryotes > Bacteria > Betaproteobacteria > Burkholderia)
Projected from a reference pathway through KEGG orthologs, so not all of it need apply to this organism.

## Genes
- I35_0438: Adenosine (5')-pentaphospho-(5'')-adenosine pyrophosphohydrolase [K08311; EC 3.6.1.-]
- rne (I35_0979): Ribonuclease E [K08300; EC 3.1.26.12]
- eno (I35_2107): Enolase [K01689; EC 4.2.1.11]
- pnp (I35_2272): Polyribonucleotide nucleotidyltransferase [K00962; EC 2.7.7.8]
- rhlE (I35_2735): ATP-dependent RNA helicase RhlE [K11927; EC 5.6.2.7]
- rhlE (I35_2339): ATP-dependent RNA helicase Bcep18194_A5658 [K11927; EC 5.6.2.7]
- rhlE (I35_6694): putative ATP-dependent RNA helicase RhlE [K11927; EC 5.6.2.7]
- I35_1451: 3'-to-5' exoribonuclease RNase R [K12573; EC 3.1.13.1]
- recQ (I35_0218): ATP-dependent DNA helicase RecQ [K03654; EC 5.6.2.4]
- rho (I35_1820): transcription termination factor Rho [K03628]
- dnaK (I35_0607): Chaperone protein DnaK [K04043]
- groEL (I35_0717): Heat shock protein 60 family chaperone GroEL [K04077; EC 5.6.1.7]
- groEL (I35_7801): Heat shock protein 60 family chaperone GroEL [K04077; EC 5.6.1.7]
- groEL (I35_4442): Heat shock protein 60 family chaperone GroEL [K04077; EC 5.6.1.7]
- hfQ (I35_1797): RNA-binding protein Hfq [K03666]
- I35_1436: RNA-binding protein Hfq / domain of unknown function [K03666]
- ppk (I35_1192): Polyphosphate kinase [K00937; EC 2.7.4.1]
- I35_5172: UDP-galactose-lipid carrier transferase [K22468; EC 2.7.4.34]
- I35_0613: Poly(A) polymerase [K00970; EC 2.7.7.19]

The pathway described above: RNA degradation - Burkholderia cenocepacia H111
KEGG pathway bceo03018
Class: Genetic Information Processing > Folding, sorting and degradation
